Phenylacetate degradation in Amycolatopsis bartoniae

Class: Aromatic compound metabolism. Proteins placed by automatic annotation (unreviewed entries).

Member: phenylacetate--CoA ligase (EC 6.2.1.30). Genes: paaK (GCM10017566_44750, A0A8H9M6K0)
  2-phenylacetate + ATP + CoA = phenylacetyl-CoA + AMP + diphosphate [RHEA:20956]
